SNRPD3: predicted functional interactions
Reactome functional interaction network. Organism: Homo sapiens.

- SNRPD3 has a predicted functional interaction (classifier score) with DCPS (0.90), DYNC1H1 (0.91), FRG1 (0.91), HSPD1 (0.91), ILF2 (0.93), KIN (0.89), PABPC1 (0.93), PRMT1 (0.93), SCNM1 (0.89), SNRPGP15 (0.95), STRAP (0.93).